(S)-allantoin degradation in Reticulibacter mediterranei

Class: Nitrogen metabolism. Proteins placed by automatic annotation (unreviewed entries).

Sub-pathway: allantoate from (S)-allantoin
Step 1 of 1: allantoinase (EC 3.5.2.5). Genes: allB (KSF_067030, A0A8J3N5R3)
  (S)-allantoin + H2O = allantoate + H(+) [RHEA:17029]
